Nitrogen metabolism - Gracilibacillus salitolerans
KEGG pathway grc00910
Organism: Gracilibacillus salitolerans (Prokaryotes > Bacteria > Bacilli > Gracilibacillus)
Projected from a reference pathway through KEGG orthologs, so not all of it need apply to this organism.
Class: Metabolism > Energy metabolism

[Assimilatory nitrate reduction, nitrate => ammonia (module M00531, complete in this genome)]
1. Nitrate <=> Nitrite. Nitrite + Acceptor + H2O <=> Nitrate + Reduced acceptor (R00798, EC 1.7.99.-). Catalysed by nitrate reductase / nitrite oxidoreductase, alpha subunit: GI584_15850; nitrate reductase / nitrite oxidoreductase, beta subunit: narH (GI584_15845); assimilatory nitrate reductase catalytic subunit: GI584_09885; nitrate reductase gamma subunit: narI (GI584_15835).
2. Nitrite => Ammonia. Ammonia + 3 NAD+ + 2 H2O <=> Nitrite + 3 NADH + 3 H+ (R00787, EC 1.7.1.4). Catalysed by nitrite reductase [NAD(P)H] small subunit: nirD (GI584_09900); nitrite reductase [NAD(P)H] large subunit: GI584_09895, GI584_09890. Alternatively: Ammonia + 3 NADP+ + 2 H2O <=> Nitrite + 3 NADPH + 3 H+ (R00789, EC 1.7.1.4). Catalysed by nitrite reductase [NAD(P)H] small subunit: nirD; nitrite reductase [NAD(P)H] large subunit: GI584_09895, GI584_09890.

[Further reactions]
Nitrate => Nitrite. Nitrate + Hydroquinone <=> Nitrite + Quinone + H2O (R09497, EC 1.7.5.1). Catalysed by nitrate reductase / nitrite oxidoreductase, alpha subunit: GI584_15850; nitrate reductase / nitrite oxidoreductase, beta subunit: narH; nitrate reductase gamma subunit: narI.
Ammonia => L-Glutamine. ATP + L-Glutamate + Ammonia <=> ADP + Orthophosphate + L-Glutamine (R00253, EC 6.3.1.2). Catalysed by glutamine synthetase: glnA (GI584_11505), glnA (GI584_15995).
L-Glutamate <=> Ammonia. L-Glutamate + NAD+ + H2O <=> 2-Oxoglutarate + Ammonia + NADH + H+ (R00243, EC 1.4.1.2). Catalysed by glutamate dehydrogenase: GI584_12565.
L-Glutamate <=> Ammonia. L-Glutamate + NADP+ + H2O <=> 2-Oxoglutarate + Ammonia + NADPH + H+ (R00248, EC 1.4.1.13, 1.4.1.4). Catalysed by glutamate dehydrogenase (NADP+): GI584_22250; glutamate synthase (NADPH) large chain: gltB (GI584_11790); glutamate synthase (NADPH) small chain: gltD (GI584_11795).
L-Glutamine => L-Glutamate. 2 L-Glutamate + NADP+ <=> L-Glutamine + 2-Oxoglutarate + NADPH + H+ (R00114, EC 1.4.1.13). Catalysed by glutamate synthase (NADPH) large chain: gltB; glutamate synthase (NADPH) small chain: gltD.
CO2 => HCO3-. HCO3- + H+ <=> CO2 + H2O (R10092, EC 4.2.1.1). Catalysed by carbonic anhydrase: GI584_17750.
2-Nitropropane => Nitrite. Ethylnitronate + Oxygen + Reduced FMN <=> Acetaldehyde + Nitrite + FMN + H2O (R00025, EC 1.13.12.16). Catalysed by nitronate monooxygenase: GI584_06515.

[Other genes on the map]
GI584_04080: MFS transporter [K02575]
GI584_09875: NarK family nitrate/nitrite MFS transporter [K02575]
GI584_09880: MFS transporter [K02575]

[Modules complete in this genome]
Assimilatory nitrate reduction, nitrate => ammonia (M00531)
